TENM4
Organism: Sus scrofa

Receptors in cell-cell communication lists:
1. ADGRL1: listed by ConnectomeDB2025; inferred from the human pair; PMID 24273166, 30477585
2. ADGRL2: listed by ConnectomeDB2025; inferred from the human pair; PMID 24273166
3. ADGRL3: listed by ConnectomeDB2025; inferred from the human pair; PMID 24273166